Clusters of the STRING functional association network
Organism: Pseudozyma hubeiensis SY62
Each line gives the genes, then the name.

PHSY_000345, PHSY_000837, PHSY_000838, PHSY_000988, PHSY_001007, PHSY_002362, PHSY_002445, PHSY_003108, PHSY_003724, PHSY_003814, PHSY_003797, PHSY_004175, PHSY_000839, PHSY_004201, PHSY_001035, PHSY_001275, PHSY_005082, PHSY_005108, PHSY_005678, PHSY_005590, PHSY_005706, PHSY_006233, MET3, PHSY_006925, PHSY_006932, PHSY_007245 -> Mixed, incl. Sulfur metabolism, and Nitrate metabolic process
PHSY_000345, PHSY_000837, PHSY_000838, PHSY_002445, PHSY_003724, PHSY_003797, PHSY_004175, PHSY_000839, PHSY_004201, PHSY_001035, PHSY_001275, PHSY_005082, PHSY_005108, PHSY_005678, PHSY_005590, PHSY_005706, PHSY_006233, MET3, PHSY_006932, PHSY_007245 -> Mixed, incl. Sulfate assimilation, and Nitrate assimilation
PHSY_000345, PHSY_003797, PHSY_001035, PHSY_001275, PHSY_005082, PHSY_005108, PHSY_005678, PHSY_005590, MET3, PHSY_007245 -> Sulfate assimilation, and Vitamin B2 (riboflavin) metabolism
PHSY_003797, PHSY_001275, PHSY_005082, PHSY_005108, MET3 -> Sulfate assimilation
PHSY_002445, PHSY_003724, PHSY_004201, PHSY_005706, PHSY_006233, PHSY_006932 -> Methylglyoxal catabolic process to D-lactate via S-lactoyl-glutathione, and Thiosulfate sulfurtransferase activity
PHSY_000988, PHSY_002362, PHSY_003108, PHSY_003814, PHSY_006925 -> Mixed, incl. Nitrate reductase activity, and Metal-nicotianamine transporter YSL-like
PHSY_001434, PHSY_002599, PHSY_004711, PHSY_005823, PHSY_002991, PHSY_006333, PHSY_007284, PHSY_007469 -> Heme biosynthetic process
PHSY_001773, PHSY_002084, PHSY_000094, PHSY_005544, PHSY_006006 -> Protein of unknown function DUF2985, and Regulation of locomotion
PHSY_001032, URM1, PHSY_002642, PHSY_003733, PHSY_003742, PHSY_004221, PHSY_004220, PHSY_005114 -> Prosthetic group metabolic process, and Sulfur carrier activity
PHSY_000073, PHSY_000330, PHSY_000767, PHSY_000949, PHSY_001217, PHSY_001486, PHSY_001467, CFD1, PHSY_002316, PHSY_002160, PHSY_003484, PHSY_003598, DRE2, PHSY_004072, PHSY_004403, PHSY_001220, PHSY_004577, PHSY_005020, TAH18, PHSY_005894, PHSY_005821, PHSY_006022, PHSY_006942, NBP35, PHSY_007486, PHSY_007298 -> Iron-sulfur cluster assembly, and Protein maturation by iron-sulfur cluster transfer
PHSY_000073, PHSY_000330, PHSY_001217, PHSY_001486, PHSY_001467, PHSY_002316, PHSY_002160, PHSY_003484, PHSY_003598, PHSY_004072, PHSY_004577, PHSY_005020, PHSY_005821, PHSY_007486, PHSY_007298 -> Protein maturation by iron-sulfur cluster transfer, and Aminotransferase class V domain
PHSY_001217, PHSY_001486, PHSY_001467, PHSY_002316, PHSY_002160, PHSY_003484, PHSY_003598, PHSY_004577, PHSY_005821, PHSY_007298 -> Iron-sulfur cluster assembly, and Aminotransferase class V domain
PHSY_001217, PHSY_001486, PHSY_001467, PHSY_002160, PHSY_005821 -> Mitochondrial iron-sulfur cluster biogenesis, and Ergothioneine metabolic process
PHSY_000073, PHSY_000330, PHSY_004072, PHSY_005020, PHSY_007486 -> BolA protein, and Glutaredoxin, PICOT-like
PHSY_000767, PHSY_000949, CFD1, DRE2, PHSY_004403, PHSY_001220, TAH18, PHSY_005894, PHSY_006022, PHSY_006942, NBP35 -> Iron-sulfur cluster assembly, and Essential protein Yae1, N terminal
CFD1, DRE2, TAH18, PHSY_006942, NBP35 -> Mrp/NBP35 ATP-binding protein, and Sds3-like
PHSY_002104, PHSY_003401, PHSY_004411, PHSY_004868, PHSY_006770 -> Alternative NADH dehydrogenase, and Oxaloacetate transport
PHSY_000319, PHSY_000294, PHSY_000320, PHSY_000317, PHSY_000584, PHSY_000634, PHSY_000869, PHSY_001263, PHSY_001472, PHSY_001475, PHSY_001929, PHSY_001949, PHSY_001954, PHSY_001959, PHSY_001957, PHSY_001863, PHSY_001958, PHSY_002598, PHSY_002726, PHSY_002729, PHSY_002931, PHSY_003022, PHSY_003684, PHSY_001473, PHSY_005002, PHSY_001956, PHSY_005667, PHSY_005702, PHSY_002533, PHSY_005731, PHSY_005776, PHSY_002720, PHSY_006028, PHSY_006740, PHSY_006992, PHSY_003765, PHSY_007387, PHSY_004965, PHSY_005016, PHSY_006049 -> Mixed, incl. Alpha/beta hydrolase fold-1, and FAD-binding domain
PHSY_000294, PHSY_000584, PHSY_000634, PHSY_000869, PHSY_001263, PHSY_001472, PHSY_001475, PHSY_001949, PHSY_001954, PHSY_001959, PHSY_001957, PHSY_001863, PHSY_001958, PHSY_002598, PHSY_002726, PHSY_002729, PHSY_002931, PHSY_003022, PHSY_003684, PHSY_001473, PHSY_001956, PHSY_005667, PHSY_005702, PHSY_002533, PHSY_005731, PHSY_005776, PHSY_002720, PHSY_006028, PHSY_006992, PHSY_003765, PHSY_007387, PHSY_004965, PHSY_005016, PHSY_006049 -> Mixed, incl. FAD-binding domain, and Fumarylacetoacetase-like, C-terminal
PHSY_000294, PHSY_000584, PHSY_000634, PHSY_000869, PHSY_001263, PHSY_001472, PHSY_001475, PHSY_001949, PHSY_001954, PHSY_001959, PHSY_001957, PHSY_001863, PHSY_001958, PHSY_002598, PHSY_002726, PHSY_002729, PHSY_002931, PHSY_003684, PHSY_001473, PHSY_001956, PHSY_005667, PHSY_005702, PHSY_005731, PHSY_005776, PHSY_006992, PHSY_003765, PHSY_007387, PHSY_004965, PHSY_005016 -> Mixed, incl. FAD-binding domain, and Fumarylacetoacetase-like, C-terminal
PHSY_000294, PHSY_000634, PHSY_001263, PHSY_001472, PHSY_001475, PHSY_001949, PHSY_001863, PHSY_002598, PHSY_002726, PHSY_002729, PHSY_005667, PHSY_005702, PHSY_005731, PHSY_005776, PHSY_006992, PHSY_003765, PHSY_004965 -> Mixed, incl. Fumarylacetoacetase-like, C-terminal, and Biosynthesis of various secondary metabolites - part 2
PHSY_000294, PHSY_000634, PHSY_001472, PHSY_001475, PHSY_001863, PHSY_002726, PHSY_005667, PHSY_005702, PHSY_005776, PHSY_006992, PHSY_003765, PHSY_004965 -> Mixed, incl. Fumarylacetoacetase-like, C-terminal, and Phenol hydroxylase, C-terminal dimerisation domain
PHSY_000294, PHSY_000634, PHSY_001472, PHSY_002726, PHSY_003765 -> Fumarylacetoacetase-like, C-terminal, and Maleylacetoacetate isomerase activity
PHSY_000264, PHSY_004736, PHSY_005717, PHSY_006190, PHSY_006406, PHSY_006699 -> Mixed, incl. Protein maturation by nickel ion transfer, and CLASP N terminal
PHSY_000584, PHSY_001954, PHSY_001959, PHSY_001957, PHSY_001958, PHSY_001473, PHSY_001956 -> Mixed, incl. FAD-binding domain, and ELO family
PHSY_003022, PHSY_002533, PHSY_002720, PHSY_006028, PHSY_006049 -> Triglyceride catabolic process, and Cardiolipin acyl-chain remodeling
PHSY_000319, PHSY_000320, PHSY_000317, PHSY_005002, PHSY_006740 -> Glucuronidation, and PA domain
PHSY_000363, PHSY_000498, PHSY_000640, PHSY_000820, PHSY_001464, PHSY_001474, PHSY_001555, PHSY_001615, PHSY_001940, PHSY_002100, PHSY_002118, PHSY_002841, BNA1, PHSY_003743, PHSY_003828, PHSY_004154, PHSY_004017, PHSY_004155, PHSY_004283, PHSY_001447, PHSY_005504, PHSY_005631, BNA4, PHSY_006106, PHSY_006283, PHSY_006313, PHSY_006641, PHSY_003346, PHSY_006729, PHSY_006987, PHSY_007069, PHSY_007371, PHSY_007335, PHSY_005403, BNA5 -> Mixed, incl. Alpha/beta hydrolase fold-3, and Flavin monooxygenase-like
PHSY_000363, PHSY_000498, PHSY_000640, PHSY_001464, PHSY_001474, PHSY_001555, PHSY_001615, PHSY_001940, PHSY_002100, PHSY_002118, PHSY_002841, PHSY_003743, PHSY_003828, PHSY_004154, PHSY_004017, PHSY_004155, PHSY_001447, PHSY_005504, PHSY_006106, PHSY_006283, PHSY_006313, PHSY_006641, PHSY_003346, PHSY_006729, PHSY_006987, PHSY_007069, PHSY_007371, PHSY_007335, PHSY_005403 -> Alpha/beta hydrolase fold-3, and Flavin monooxygenase-like
PHSY_000363, PHSY_000498, PHSY_001464, PHSY_001555, PHSY_001615, PHSY_002118, PHSY_002841, PHSY_003743, PHSY_003828, PHSY_006106, PHSY_006313, PHSY_003346, PHSY_006729, PHSY_006987, PHSY_007069, PHSY_007371, PHSY_005403 -> Alpha/beta hydrolase fold-3, and Flavin monooxygenase-like
PHSY_001464, PHSY_001555, PHSY_002118, PHSY_002841, PHSY_003743, PHSY_003828, PHSY_006106, PHSY_006729, PHSY_006987, PHSY_007069, PHSY_007371 -> Alpha/beta hydrolase fold-3, and Flavin monooxygenase-like
PHSY_001464, PHSY_002841, PHSY_003743, PHSY_006106, PHSY_006729 -> Alpha/beta hydrolase fold-3, and Ether biosynthetic process
PHSY_000640, PHSY_001474, PHSY_001940, PHSY_004154, PHSY_004155, PHSY_001447 -> Mixed, incl. Flavin monooxygenase FMO, and Cupin domain
PHSY_000820, BNA1, PHSY_004283, PHSY_005631, BNA4, BNA5 -> Tryptophan catabolic process
PHSY_000205, PHSY_001813, PHSY_002131, PHSY_004375, PHSY_006691, PHSY_003755, PHSY_007028 -> Nucleobase catabolic process, and Cellular amide catabolic process
PHSY_000130, PHSY_000777, PHSY_001562, PHSY_001710, PHSY_002511, PHSY_002711, PHSY_002871, PHSY_002829, PHSY_003053, PHSY_000199, PHSY_000285, PHSY_004052, PHSY_004841, PHSY_004894, PHSY_002097, PHSY_005395, PHSY_002840, PHSY_006907, PHSY_003800, PHSY_007365, PHSY_004694 -> Mixed, incl. Water channel activity, and RlpA-like domain superfamily
PHSY_000473, PHSY_001481, COQ4, PHSY_003125, PHSY_004180, PHSY_001225, PHSY_001285, PHSY_004605, COQ5, PHSY_005052, PHSY_005916, PHSY_006153, COQ7, PHSY_007032, COQ3, PHSY_005478 -> Ubiquinone metabolic process, and Beta-lactamase
PHSY_001481, COQ4, PHSY_003125, PHSY_004180, PHSY_004605, COQ5, PHSY_005916, PHSY_006153, COQ7, PHSY_007032, COQ3 -> Ubiquinone metabolic process, and ABC1 atypical kinase-like domain
COQ4, COQ5, PHSY_006153, COQ7, COQ3 -> Ubiquinone biosynthesis
PHSY_000130, PHSY_000777, PHSY_001562, PHSY_001710, PHSY_002511, PHSY_002829, PHSY_000199, PHSY_000285, PHSY_004052, PHSY_004841, PHSY_002097, PHSY_005395, PHSY_002840, PHSY_003800, PHSY_007365, PHSY_004694 -> Mixed, incl. Water channel activity, and GAR domain
